Phosphonate and phosphinate metabolism - Streptomyces armeniacus
KEGG pathway sarm00440
Organism: Streptomyces armeniacus (Prokaryotes > Bacteria > Actinomycetota > Streptomyces)
Genes are placed on KEGG's reference pathway by orthology. The organism may not use every step.
Class: Metabolism > Metabolism of other amino acids

[Reactions]
Demethylphosphinothricin => N-Acetyldemethylphosphinothricin. Demethylphosphinothricin + Acetyl-CoA <=> N-Acetyldemethylphosphinothricin + CoA (R08871, EC 2.3.1.183). Catalysed by phosphinothricin acetyltransferase: DVA86_19720, DVA86_23805.
L-Phosphinothricin => N-Acetylphosphinothricin. Acetyl-CoA + L-Phosphinothricin <=> CoA + N-Acetylphosphinothricin (R08938, EC 2.3.1.183). Catalysed by phosphinothricin acetyltransferase: DVA86_19720, DVA86_23805.
